Pentose phosphate pathway in Klugiella xanthotipulae

Class: Carbohydrate degradation. Proteins placed by automatic annotation (unreviewed entries).

Sub-pathway: D-glyceraldehyde 3-phosphate and beta-D-fructose 6-phosphate from D-ribose 5-phosphate and D-xylulose 5-phosphate (non-oxidative stage)
Step 2 of 3: transaldolase (EC 2.2.1.2). Genes: tal (FB466_2307, A0A543HSP4)
  D-sedoheptulose 7-phosphate + D-glyceraldehyde 3-phosphate = D-erythrose 4-phosphate + beta-D-fructose 6-phosphate [RHEA:17053]

Sub-pathway: D-ribulose 5-phosphate from D-glucose 6-phosphate (oxidative stage)
Step 1 of 3: glucose-6-phosphate dehydrogenase (NADP(+)) (EC 1.1.1.49); glucose-6-phosphate dehydrogenase [NAD(P)(+)] (EC 1.1.1.363). Genes: zwf (FB466_2305, A0A543HSW8)
  D-glucose 6-phosphate + NADP(+) = 6-phospho-D-glucono-1,5-lactone + NADPH + H(+) [RHEA:15841]
Step 2 of 3: 6-phosphogluconolactonase (EC 3.1.1.31). Genes: pgl (FB466_2303, A0A543HSP1)
  6-phospho-D-glucono-1,5-lactone + H2O = 6-phospho-D-gluconate + H(+) [RHEA:12556]
Step 3 of 3: phosphogluconate dehydrogenase (NADP(+)-dependent, decarboxylating) (EC 1.1.1.44). Genes: FB466_1454 (A0A543HY12)
  6-phospho-D-gluconate + NADP(+) = D-ribulose 5-phosphate + CO2 + NADPH [RHEA:10116]
